Pathway: Streptomycin biosynthesis - Aeromonas sanarellii
KEGG pathway asaa00521
Organism: Aeromonas sanarellii (Prokaryotes > Bacteria > other Gammaproteobacteria > Aeromonas)
The steps and any description are KEGG's general ones. This genome's genes are matched to them by orthology.
Class: Metabolism > Biosynthesis of other secondary metabolites

## dTDP-L-Rha biosynthesis, Glc-1P => dTDP-L-Rha (module M00793, complete in this genome)
(1) D-Glucose 1-phosphate => dTDP-glucose. dTTP + D-Glucose 1-phosphate <=> Diphosphate + dTDP-glucose (R02328, EC 2.7.7.24). Catalysed by glucose-1-phosphate thymidylyltransferase: rfbA (KXJ75_15930).
(2) dTDP-glucose => dTDP-4-oxo-6-deoxy-D-glucose. dTDP-glucose <=> dTDP-4-oxo-6-deoxy-D-glucose + H2O (R06513, EC 4.2.1.46). Catalysed by dTDP-glucose 4,6-dehydratase: rfbB (KXJ75_15940).
(3) dTDP-4-oxo-6-deoxy-D-glucose <=> dTDP-4-dehydro-beta-L-rhamnose (R06514, EC 5.1.3.13). Catalysed by dTDP-4-dehydrorhamnose 3,5-epimerase: KXJ75_00340, rfbC (KXJ75_15850), rfbC (KXJ75_15925).
(4) dTDP-4-dehydro-beta-L-rhamnose => dTDP-L-rhamnose. dTDP-L-rhamnose + NADP+ <=> dTDP-4-dehydro-beta-L-rhamnose + NADPH + H+ (R02777, EC 1.1.1.133). Catalysed by dTDP-4-dehydrorhamnose reductase: rfbD (KXJ75_15855), rfbD (KXJ75_15935).

## Further reactions
  D-Glucose 1-phosphate <=> D-Glucose 6-phosphate (R08639, EC 5.4.2.2). Catalysed by phosphoglucomutase: pgm (KXJ75_08150).
  1D-myo-Inositol 3-phosphate => myo-Inositol. 1D-myo-Inositol 3-phosphate + H2O <=> myo-Inositol + Orthophosphate (R01187, EC 3.1.3.25). Catalysed by myo-inositol-1(or 4)-monophosphatase: suhB (KXJ75_14335).
  D-Glucose => D-Glucose 6-phosphate. ATP + D-Glucose <=> ADP + D-Glucose 6-phosphate (R00299, EC 2.7.1.2). Catalysed by glucokinase: glk (KXJ75_15965).

## Modules complete in this genome
  dTDP-L-Rha biosynthesis, Glc-1P => dTDP-L-Rha (M00793)
